Aminipila luticellarii JN-18
============================

Carbohydrate-active enzymes of this genome, by CAZy family (locus or protein name [GenBank protein]).
Taxonomy ID: 2507160
Lineage: cellular organisms; Bacteria; Bacillati; Bacillota; Clostridia; Peptostreptococcales; Anaerovoracaceae; Aminipila
Glycoside Hydrolases (GH) in 11 proteins; GlycosylTransferases (GT) in 19 proteins; Carbohydrate Esterases (CE) in 4 proteins; Carbohydrate-Binding Modules (CBM) in 9 proteins

GH3
  EQM06_01325 [QAT41975.1]
GH18
  EQM06_04915 [QAT42616.1]
  EQM06_02370 [QAT42169.1]
  EQM06_02975 [QAT42275.1]
  EQM06_04960 [QAT42625.1]
  EQM06_03385 [QAT42350.1]
GH23
  EQM06_11950 [QAT43879.1]
  EQM06_06640 [QAT42938.1]
  EQM06_04280 [QAT42510.1]
GH26
  EQM06_04055 [QAT42469.1]
GH190
  EQM06_02045 [QAT42108.1]
GT2
  EQM06_00980 [QAT41911.1]
  EQM06_01545 [QAT42014.1]
  EQM06_10340 [QAT43585.1]
  EQM06_01015 [QAT41918.1]
  EQM06_01555 [QAT42016.1]
  EQM06_01525 [QAT42010.1]
  EQM06_01010 [QAT41917.1]
GT4
  EQM06_00925 [QAT41900.1]
  EQM06_11545 [QAT43803.1]
  EQM06_00970 [QAT41909.1]
GT8
  EQM06_05785 [QAT42779.1]
  EQM06_05780 [QAT42778.1]
GT26
  EQM06_04715 [QAT42578.1]
GT28
  EQM06_06795 [QAT42965.1]
  EQM06_08800 (MurG) [QAT43308.1]
GT51
  EQM06_07195 [QAT43037.1]
GT119
  EQM06_08805 (FtsW) [QAT43309.1]
  EQM06_07300 (RodA) [QAT43056.1]
  EQM06_04270 [QAT42508.1]
CE4
  EQM06_01280 [QAT41967.1]
  EQM06_06790 [QAT42964.1]
  EQM06_03715 [QAT42407.1]
  EQM06_09040 [QAT43350.1]
CBM50
  EQM06_02965 [QAT44066.1]
  EQM06_10095 [QAT43540.1]
  EQM06_06180 [QAT42855.1]
  EQM06_00205 [QAT41769.1]
  EQM06_00755 [QAT41869.1]
  EQM06_06645 [QAT42939.1]
  EQM06_00790 [QAT41875.1]
CBM50+CBM50
  EQM06_03980 [QAT42454.1]
CBM54
  EQM06_01620 [QAT42028.1]